# Biotin metabolism - Pseudoleptotrichia goodfellowii
KEGG pathway lgo00780
Organism: Pseudoleptotrichia goodfellowii (Prokaryotes > Bacteria > Fusobacteriota > Pseudoleptotrichia)
The steps and any description are KEGG's general ones. This genome's genes are matched to them by orthology.
Class: Metabolism > Metabolism of cofactors and vitamins

Pimeloyl-ACP biosynthesis, BioC-BioH pathway, malonyl-ACP => pimeloyl-ACP (module M00572, partly present)
Step 1: Malonyl-[acyl-carrier protein] => Malonyl-[acp] methyl ester. Reaction R09543. No gene is listed for this step.
Step 2: Malonyl-[acp] methyl ester => 3-Ketoglutaryl-[acp] methyl ester. Malonyl-[acp] methyl ester + Malonyl-[acyl-carrier protein] <=> 3-Ketoglutaryl-[acp] methyl ester + CO2 + Acyl-carrier protein (R10115, EC 2.3.1.179). Catalysed by 3-oxoacyl-[acyl-carrier-protein] synthase II: JCM16774_1341.
Step 3: 3-Ketoglutaryl-[acp] methyl ester => 3-Hydroxyglutaryl-[acp] methyl ester. 3-Ketoglutaryl-[acp] methyl ester + NADPH + H+ <=> 3-Hydroxyglutaryl-[acp] methyl ester + NADP+ (R10116, EC 1.1.1.100). Catalysed by 3-oxoacyl-[acyl-carrier protein] reductase: JCM16774_0638.
Step 4: 3-Hydroxyglutaryl-[acp] methyl ester => Enoylglutaryl-[acp] methyl ester. 3-Hydroxyglutaryl-[acp] methyl ester <=> Enoylglutaryl-[acp] methyl ester + H2O (R10117, EC 4.2.1.59). Catalysed by 3-hydroxyacyl-[acyl-carrier-protein] dehydratase: JCM16774_1167.
Step 5: Enoylglutaryl-[acp] methyl ester => Glutaryl-[acp] methyl ester. Reaction R10118. No gene is listed for this step.
Step 6: Glutaryl-[acp] methyl ester => 3-Ketopimeloyl-[acp] methyl ester. Glutaryl-[acp] methyl ester + Malonyl-[acyl-carrier protein] <=> 3-Ketopimeloyl-[acp] methyl ester + CO2 + Acyl-carrier protein (R10119, EC 2.3.1.179). Catalysed by 3-oxoacyl-[acyl-carrier-protein] synthase II: JCM16774_1341.
Step 7: 3-Ketopimeloyl-[acp] methyl ester => 3-Hydroxypimeloyl-[acp] methyl ester. 3-Ketopimeloyl-[acp] methyl ester + NADPH + H+ <=> 3-Hydroxypimeloyl-[acp] methyl ester + NADP+ (R10120, EC 1.1.1.100). Catalysed by 3-oxoacyl-[acyl-carrier protein] reductase: JCM16774_0638.
Step 8: 3-Hydroxypimeloyl-[acp] methyl ester => Enoylpimeloyl-[acp] methyl ester. 3-Hydroxypimeloyl-[acp] methyl ester <=> Enoylpimeloyl-[acp] methyl ester + H2O (R10121, EC 4.2.1.59). Catalysed by 3-hydroxyacyl-[acyl-carrier-protein] dehydratase: JCM16774_1167.
Step 9: Enoylpimeloyl-[acp] methyl ester => Pimeloyl-[acyl-carrier protein] methyl ester. Reaction R10122. No gene is listed for this step.
Step 10: Pimeloyl-[acyl-carrier protein] methyl ester => Pimeloyl-[acyl-carrier protein]. Reaction R09725. No gene is listed for this step.

Further reactions
  Biotin => Biotinyl-5'-AMP. ATP + Biotin <=> Diphosphate + Biotinyl-5'-AMP (R01074, EC 6.3.4.15). Catalysed by BirA family transcriptional regulator, biotin operon repressor / biotin---[acetyl-CoA-carboxylase] ligase: JCM16774_0063, JCM16774_0407.
  Biotinyl-5'-AMP => Holo-[carboxylase]. Biotinyl-5'-AMP + Apo-[carboxylase] <=> AMP + Holo-[carboxylase] (R05145, EC 6.3.4.15). Catalysed by BirA family transcriptional regulator, biotin operon repressor / biotin---[acetyl-CoA-carboxylase] ligase: JCM16774_0063, JCM16774_0407.
